icosapentaenoate biosynthesis I (lower eukaryotes) in Cladosiphon okamuranus
Subsystem of cokagem C.okamuranus carotenoid curated, a genome-scale metabolic model of Cladosiphon okamuranus. It holds 5 reactions and 9 genes.

reaction | equation | compartment | EC | gene rule | PMID
3-oxo-arachidoyl-CoA reductase | 3-oxo-icosatetraenoyl-CoA + NAD(P)H + H+ -> (8Z,11Z,14Z,17Z)-3-hydroxy-icosa-8,11,14,17-tetraenoyl-CoA + NAD(P)+ | cytosol | - | (g4389.t1) or (g5421.t1) | -
RXN-16021 | (8Z,11Z,14Z,17Z)-3-hydroxy-icosa-8,11,14,17-tetraenoyl-CoA -> H2O + (2E,8Z,11Z,14Z,17Z)-icosa-2,8,11,14,17-pentaenoyl-CoA | cytosol | - | (g16356.t1) or (g8153.t1) | -
α-linolenate Δ6-desaturase | a [glycerolipid]-α-linolenate + 2 a ferrocytochrome b5 + oxygen + 2 H+ -> a [glycerolipid]-stearidonate + 2 a ferricytochrome b5 + 2 H2O | cytosol | - | g9530.t1 | -
RXN-16041 | a [glycerolipid]-stearidonate + coenzyme A -> a glycerolipid + stearidonoyl-CoA | cytosol | - | (g16585.t1) or (g4327.t1) or (g6168.t1) or (g9473.t1) | -
RXN-16042 | (8Z,11Z,14Z,17Z)-icosa-8,11,14,17-tetraenoyl-CoA + a glycerolipid -> coenzyme A + a [glycerolipid]-icosatetraenoate | cytosol | - | (g16585.t1) or (g4327.t1) or (g6168.t1) or (g9473.t1) | -